Oxidative phosphorylation in Xylanimonas protaetiae

Class: Energy metabolism. Proteins placed by automatic annotation (unreviewed entries).

Member: cytochrome-c oxidase (EC 7.1.1.9). Genes: ctaD (ET471_15845, A0A4P6F858)
  4 Fe(II)-[cytochrome c] + O2 + 8 H(+)(in) = 4 Fe(III)-[cytochrome c] + 2 H2O + 4 H(+)(out) [RHEA:11436]
